S-adenosyl-L-methionine biosynthesis in Microvirga thermotolerans

Class: Amino-acid biosynthesis. Proteins placed by automatic annotation (unreviewed entries).

Sub-pathway: S-adenosyl-L-methionine from L-methionine
Step 1 of 1: methionine adenosyltransferase (EC 2.5.1.6). Genes: metK (GDR74_01155, A0A5P9JS52)
  L-methionine + ATP + H2O = S-adenosyl-L-methionine + phosphate + diphosphate [RHEA:21080]
